A KEGG organism pathway
Organism: Xylella fastidiosa M12 (Prokaryotes > Bacteria > other Gammaproteobacteria > Xylella)
Genes are placed on KEGG's reference pathway by orthology. The organism may not use every step.

Interactions and regulation (reference wiring, genes placed by orthology):
- Key: -> activation, -| inhibition, => induced expression, =| repressed expression, --- binding, -+- dissociation, ..> indirect effect, -/- lost interaction, ... state change.
- D-Mannose is linked to Xfasm12_0752 [manXa] (relation type not given)
- Xfasm12_0752 [manXa] is linked to D-Mannose 6-phosphate (relation type not given)

Genes:
- Xfasm12_0752: sugar transport protein [K02793; EC 2.7.1.191]
- Xfasm12_0750: phosphotransferase system enzyme I [K08483; EC 2.7.3.9]

This pathway is Phosphotransferase system (PTS) - Xylella fastidiosa M12.
KEGG pathway xfm02060
Class: Environmental Information Processing > Membrane transport
